Organism: Eubacterium ramulus ATCC 29099. Proteins placed by automatic annotation (unreviewed entries).

Sub-pathway: N(2)-acetyl-L-ornithine from L-glutamate
Step 1 of 4: amino-acid N-acetyltransferase (EC 2.3.1.1); glutamate N-acetyltransferase (EC 2.3.1.35). Genes: argJ (HMPREF0373_00704, U2RI95)
  L-glutamate + acetyl-CoA = N-acetyl-L-glutamate + CoA + H(+) [RHEA:24292]
  N(2)-acetyl-L-ornithine + L-glutamate = N-acetyl-L-glutamate + L-ornithine [RHEA:15349]
Step 2 of 4: acetylglutamate kinase (EC 2.7.2.8). Genes: argB (HMPREF0373_00705, U2RA34)
  N-acetyl-L-glutamate + ATP = N-acetyl-L-glutamyl 5-phosphate + ADP [RHEA:14629]
Step 3 of 4: N-acetyl-gamma-glutamyl-phosphate reductase (EC 1.2.1.38). Genes: argC (HMPREF0373_00702, U2PIS9)
  N-acetyl-L-glutamate 5-semialdehyde + phosphate + NADP(+) = N-acetyl-L-glutamyl 5-phosphate + NADPH + H(+) [RHEA:21588]
Step 4 of 4: acetylornithine transaminase (EC 2.6.1.11). Genes: argD (HMPREF0373_00706, U2Q368)
  N(2)-acetyl-L-ornithine + 2-oxoglutarate = N-acetyl-L-glutamate 5-semialdehyde + L-glutamate [RHEA:18049]

Sub-pathway: carbamoyl phosphate from bicarbonate
Step 1 of 1: carbamoyl-phosphate synthase (glutamine-hydrolyzing) (EC 6.3.5.5). Genes: carA (HMPREF0373_02238, U2QR09)
  hydrogencarbonate + L-glutamine + 2 ATP + H2O = carbamoyl phosphate + L-glutamate + 2 ADP + phosphate + 2 H(+) [RHEA:18633]
  L-glutamine + H2O = L-glutamate + NH4(+) [RHEA:15889]
Step 1 of 1: carbamoyl-phosphate synthase (glutamine-hydrolyzing) (EC 6.3.5.5); carbamoyl-phosphate synthase (ammonia) (EC 6.3.4.16). Genes: carB (HMPREF0373_02237, U2QYC5)
  hydrogencarbonate + L-glutamine + 2 ATP + H2O = carbamoyl phosphate + L-glutamate + 2 ADP + phosphate + 2 H(+) [RHEA:18633]
  hydrogencarbonate + NH4(+) + 2 ATP = carbamoyl phosphate + 2 ADP + phosphate + 2 H(+) [RHEA:18029]

Sub-pathway: L-arginine from L-ornithine and carbamoyl phosphate
Step 2 of 3: argininosuccinate synthase (EC 6.3.4.5). Genes: argG (HMPREF0373_00700, U2RA19)
  L-citrulline + L-aspartate + ATP = 2-(N(omega)-L-arginino)succinate + AMP + diphosphate + H(+) [RHEA:10932]
Step 3 of 3: argininosuccinate lyase (EC 4.3.2.1). Genes: argH (HMPREF0373_01428, U2PT66)
  2-(N(omega)-L-arginino)succinate = fumarate + L-arginine [RHEA:24020]

Not placed at a step:
Other members. Genes: argR (HMPREF0373_01396, U2P9T2)

Pathway: L-arginine biosynthesis (amino-acid biosynthesis) in Eubacterium ramulus ATCC 29099.
